Organism: Arabidopsis thaliana
Source: MapMan bin assignment (MapMan store resource 532)

Genes assigned to this bin (1):
- CHUP1 (Hydroxyproline-rich glycoprotein family protein)

MapMan bin: Cytoskeleton organisation > plastid movement > motility factor (CHUP)
Identifier: 20.5.1
Parent bin: Cytoskeleton organisation > plastid movement
